Amino acid metabolism > degradation > branched-chain amino acid > branched-chain aminotransferase (BCAT)
Dioscorea dumetorum, MapMan bin assignment (PLAZA 5.0)

Identifier: 4.2.7.1
Parent bin: Amino acid metabolism > degradation > branched-chain amino acid

Genes assigned to this bin (3):
- DDU801G0031
- DDU550G0632
- DDU784G0034
